Pyrimidine degradation in Marinicauda algicola RMAR8-3

Genome GCF_017161425.1 (Alphaproteobacteria); 5 of 7 orthologous groups present.

- PncA, Ureidoacrylate amidohydrolase (COG1335; EC 3.5.1.110): JW792_RS00145 (WP_206340837.1, 229 aa), JW792_RS05695 (WP_135996567.1, 198 aa)
  (1) (Z)-3-ureidoacrylate + H2O + H(+) = (Z)-3-aminoacrylate + NH4(+) + CO2. (2) (Z)-2-methylureidoacrylate + H2O + H(+) = (Z)-2-methylaminoacrylate + NH4(+) + CO2
- RidA, Enamine deaminase RidA (COG0251; EC 3.5.99.10): JW792_RS01360 (WP_135994445.1, 141 aa), JW792_RS02230 (WP_135994286.1, 153 aa), JW792_RS06795 (WP_135996450.1, 177 aa), JW792_RS12525 (WP_135995520.1, 156 aa), JW792_RS13710 (WP_135995299.1, 131 aa)
  (1) 2-iminobutanoate + H2O = 2-oxobutanoate + NH4(+). (2) 2-iminopropanoate + H2O = pyruvate + NH4(+)
- NfnB, Malonic semialdehyde reductase (COG0778; EC 1.1.1.298): JW792_RS04080 (WP_135997418.1, 222 aa), JW792_RS06985 (WP_206340928.1, 227 aa), JW792_RS09175 (WP_135996011.1, 211 aa), JW792_RS12130 (WP_135995589.1, 216 aa)
  3-hydroxypropanoate + NADP(+) = 3-oxopropanoate + NADPH + H(+)
- YdfG, 3-hydroxy acid dehydrogenase (COG4221; 1.1.1.298;EC 1.1.1.381): JW792_RS02905 (WP_135994165.1, 242 aa)
  3-hydroxypropanoate + NADP(+) = 3-oxopropanoate + NADPH + H(+); L-allo-threonine + NADP(+) = aminoacetone + CO2 + NADPH
- RutF, NADH-flavin reductase (COG1853; EC 1.5.1.42): JW792_RS05250 (WP_241095065.1, 155 aa)
  FMNH2 + NAD(+) = FMN + NADH + 2 H(+)
Not found in this genome: SsuD (COG2141), UraA (COG2233)
